Pathway: Type I polyketide structures - Streptomyces goshikiensis
KEGG pathway sgk01052
Organism: Streptomyces goshikiensis (Prokaryotes > Bacteria > Actinomycetota > Streptomyces)
The steps and any description are KEGG's general ones. This genome's genes are matched to them by orthology.
Class: Metabolism > Metabolism of terpenoids and polyketides

Genes:
  PET44_28370: SDR family NAD(P)-dependent oxidoreductase [K24556]
  PET44_28375: type I polyketide synthase [K24557]
  PET44_03385: SDR family NAD(P)-dependent oxidoreductase [K16384]
  PET44_03395: type I polyketide synthase [K19203]
